A KEGG organism pathway
Organism: Endosymbiont of unidentified scaly snail isolate Monju (Prokaryotes > Bacteria > other Gammaproteobacteria > unclassified Gammaproteobacteria)
Derived from the reference map by orthology, which does not show that the pathway is active here.

Reactions:
* L-Glutamate <=> Ammonia + 2-Oxoglutarate. L-Glutamate + NADP+ + H2O <=> 2-Oxoglutarate + Ammonia + NADPH + H+ (R00248, EC 1.4.1.13). Catalysed by glutamate synthase (NADPH) large chain: gltB (EBS_2351); glutamate synthase (NADPH) small chain: gltD (EBS_2350).
* L-Glutamine + 2-Oxoglutarate => L-Glutamate. 2 L-Glutamate + NADP+ <=> L-Glutamine + 2-Oxoglutarate + NADPH + H+ (R00114, EC 1.4.1.13). Catalysed by glutamate synthase (NADPH) large chain: gltB; glutamate synthase (NADPH) small chain: gltD.
* L-Glutamate => L-Glutamine. ATP + L-Glutamate + Ammonia <=> ADP + Orthophosphate + L-Glutamine (R00253, EC 6.3.1.2). Catalysed by glutamine synthetase: glnA (EBS_0022).
* L-Glutamine => Ammonia + L-Glutamate. L-Glutamine + H2O <=> L-Glutamate + Ammonia (R00256, EC 6.3.5.5). Catalysed by carbamoyl-phosphate synthase large subunit: EBS_1513; carbamoyl-phosphate synthase small subunit: carA (EBS_1514).
* L-Glutamine => Carbamoyl phosphate. 2 ATP + L-Glutamine + HCO3- + H2O <=> 2 ADP + Orthophosphate + L-Glutamate + Carbamoyl phosphate (R00575, EC 6.3.5.5). Catalysed by carbamoyl-phosphate synthase large subunit: EBS_1513; carbamoyl-phosphate synthase small subunit: carA.
* L-Glutamine => D-Glucosamine 6-phosphate. L-Glutamine + D-Fructose 6-phosphate <=> L-Glutamate + D-Glucosamine 6-phosphate (R00768, EC 2.6.1.16). Catalysed by glutamine---fructose-6-phosphate transaminase (isomerizing): glmS (EBS_2379).
* L-Glutamine => 5-Phosphoribosylamine. 5-Phosphoribosylamine + Diphosphate + L-Glutamate <=> L-Glutamine + 5-Phospho-alpha-D-ribose 1-diphosphate + H2O (R01072, EC 2.4.2.14). Catalysed by amidophosphoribosyltransferase: purF (EBS_1216).
* Pyruvate => L-Alanine. L-Alanine + NAD+ + H2O <=> Pyruvate + Ammonia + NADH + H+ (R00396, EC 1.4.1.1). Catalysed by alanine dehydrogenase: ald (EBS_1547).
* L-Alanine => Pyruvate. L-Alanine + Glyoxylate <=> Pyruvate + Glycine (R00369, EC 2.6.1.44). Catalysed by alanine-glyoxylate transaminase / serine-glyoxylate transaminase / serine-pyruvate transaminase: EBS_0809.
* L-Aspartate <=> Oxaloacetate. L-Aspartate + 2-Oxoglutarate <=> Oxaloacetate + L-Glutamate (R00355, EC 2.6.1.1). Catalysed by aspartate aminotransferase: aspB (EBS_1135).
* L-Aspartate => Oxaloacetate. L-Aspartate + H2O + Oxygen <=> Oxaloacetate + Ammonia + Hydrogen peroxide (R00357, EC 1.4.3.16). Catalysed by L-aspartate oxidase: nadB (EBS_1190).
* L-Aspartate <=> L-Asparagine. ATP + L-Aspartate + L-Glutamine + H2O <=> AMP + Diphosphate + L-Asparagine + L-Glutamate (R00578, EC 6.3.5.4). Catalysed by asparagine synthase (glutamine-hydrolysing): asnB (EBS_0509).
* L-Aspartate => N6-(1,2-Dicarboxyethyl)-AMP. GTP + IMP + L-Aspartate <=> GDP + Orthophosphate + N6-(1,2-Dicarboxyethyl)-AMP (R01135, EC 6.3.4.4). Catalysed by adenylosuccinate synthase: purA (EBS_0857).
* N6-(1,2-Dicarboxyethyl)-AMP => Fumarate. N6-(1,2-Dicarboxyethyl)-AMP <=> Fumarate + AMP (R01083, EC 4.3.2.2). Catalysed by adenylosuccinate lyase: purB (EBS_1092).
* L-Aspartate => N-Carbamoyl-L-aspartate. Carbamoyl phosphate + L-Aspartate <=> Orthophosphate + N-Carbamoyl-L-aspartate (R01397, EC 2.1.3.2). Catalysed by aspartate carbamoyltransferase catalytic subunit: pyrB (EBS_1906).
* L-Aspartate => N-(L-Arginino)succinate. ATP + L-Citrulline + L-Aspartate <=> AMP + Diphosphate + N-(L-Arginino)succinate (R01954, EC 6.3.4.5). Catalysed by argininosuccinate synthase: argG (EBS_1867).
* N-(L-Arginino)succinate => Fumarate. N-(L-Arginino)succinate <=> Fumarate + L-Arginine (R01086, EC 4.3.2.1). Catalysed by argininosuccinate lyase: argH (EBS_0087).

Name of this pathway: Alanine, aspartate and glutamate metabolism - Endosymbiont of unidentified scaly snail isolate Monju
KEGG pathway enm00250
Class: Metabolism > Amino acid metabolism
